A KEGG organism pathway
Organism: Rhinopithecus roxellana (golden snub-nosed monkey) (Eukaryotes > Animals > Mammals > Primates)
Genes are placed on KEGG's reference pathway by orthology. The organism may not use every step.

Reaction sequence 1:
Step 1: L-Glutamate => 4-Aminobutanoate. L-Glutamate <=> 4-Aminobutanoate + CO2 (R00261, EC 4.1.1.15). Catalysed by glutamate decarboxylase: GAD1 (104673531), GAD2 (104679638).
Step 2: 4-Aminobutanoate <=> Succinate semialdehyde. 4-Aminobutanoate + 2-Oxoglutarate <=> Succinate semialdehyde + L-Glutamate (R01648, EC 2.6.1.19). Catalysed by 4-aminobutyrate aminotransferase / (S)-3-amino-2-methylpropionate transaminase: ABAT (104678385).
Step 3: Succinate semialdehyde => Succinate. Succinate semialdehyde + NAD+ + H2O <=> Succinate + NADH + H+ (R00713, EC 1.2.1.24). Catalysed by succinate-semialdehyde dehydrogenase: ALDH5A1 (104663880).

Further reactions:
  L-Glutamate <=> Ammonia + 2-Oxoglutarate. L-Glutamate + NAD+ + H2O <=> 2-Oxoglutarate + Ammonia + NADH + H+ (R00243, EC 1.4.1.3). Catalysed by glutamate dehydrogenase (NAD(P)+): GLUD1 (104670774), 104676750, 115900426.
  L-Glutamate <=> Ammonia + 2-Oxoglutarate. L-Glutamate + NADP+ + H2O <=> 2-Oxoglutarate + Ammonia + NADPH + H+ (R00248, EC 1.4.1.3). Catalysed by glutamate dehydrogenase (NAD(P)+): GLUD1, 104676750, 115900426.
  L-Glutamate => L-Glutamine. ATP + L-Glutamate + Ammonia <=> ADP + Orthophosphate + L-Glutamine (R00253, EC 6.3.1.2). Catalysed by glutamine synthetase: GLUL (104666784).
  L-Glutamine => Ammonia + L-Glutamate. L-Glutamine + H2O <=> L-Glutamate + Ammonia (R00256, EC 3.5.1.2, 6.3.5.5). Catalysed by glutaminase: GLS2 (104673669), GLS (104675281); carbamoyl-phosphate synthase / aspartate carbamoyltransferase / dihydroorotase: CAD (104668500).
  Ammonia => Carbamoyl phosphate. 2 ATP + Ammonia + CO2 + H2O <=> 2 ADP + Orthophosphate + Carbamoyl phosphate (R00149, EC 6.3.4.16). Catalysed by carbamoyl-phosphate synthase (ammonia): CPS1 (104655495).
  L-Glutamine => Carbamoyl phosphate. 2 ATP + L-Glutamine + HCO3- + H2O <=> 2 ADP + Orthophosphate + L-Glutamate + Carbamoyl phosphate (R00575, EC 6.3.5.5). Catalysed by carbamoyl-phosphate synthase / aspartate carbamoyltransferase / dihydroorotase: CAD.
  2-Oxoglutaramate => 2-Oxoglutarate. 2-Oxoglutaramate + H2O <=> 2-Oxoglutarate + Ammonia (R00269, EC 3.5.1.3). Catalysed by omega-amidase: NIT2 (104666706).
  L-Glutamine => D-Glucosamine 6-phosphate. L-Glutamine + D-Fructose 6-phosphate <=> L-Glutamate + D-Glucosamine 6-phosphate (R00768, EC 2.6.1.16). Catalysed by glutamine---fructose-6-phosphate transaminase (isomerizing): GFPT1 (104665730), GFPT2 (104671528).
  L-Glutamine => 5-Phosphoribosylamine. 5-Phosphoribosylamine + Diphosphate + L-Glutamate <=> L-Glutamine + 5-Phospho-alpha-D-ribose 1-diphosphate + H2O (R01072, EC 2.4.2.14). Catalysed by amidophosphoribosyltransferase: PPAT (104655716).
  (S)-1-Pyrroline-5-carboxylate <=> L-Glutamate. (S)-1-Pyrroline-5-carboxylate + NAD+ + 2 H2O <=> L-Glutamate + NADH + H+ (R00707, EC 1.2.1.88). Catalysed by 1-pyrroline-5-carboxylate dehydrogenase: ALDH4A1 (104679838).
  (S)-1-Pyrroline-5-carboxylate <=> L-Glutamate. (S)-1-Pyrroline-5-carboxylate + NADP+ + 2 H2O <=> L-Glutamate + NADPH + H+ (R00708, EC 1.2.1.88). Catalysed by 1-pyrroline-5-carboxylate dehydrogenase: ALDH4A1.
  Citrate => beta-Citryl-L-glutamate. ATP + Citrate + L-Glutamate <=> ADP + Orthophosphate + beta-Citryl-L-glutamate (R10677, EC 6.3.1.17). Catalysed by beta-citrylglutamate/N-acetylaspartylglutamate synthase: RIMKLB (104672842).
  L-Alanine <=> Pyruvate. L-Alanine + 2-Oxoglutarate <=> Pyruvate + L-Glutamate (R00258, EC 2.6.1.2). Catalysed by alanine transaminase: GPT2 (104655432), GPT (104671661).
  L-Alanine => Pyruvate. L-Alanine + Glyoxylate <=> Pyruvate + Glycine (R00369, EC 2.6.1.44). Catalysed by alanine-glyoxylate transaminase / (R)-3-amino-2-methylpropionate-pyruvate transaminase: AGXT2 (104678746); alanine-glyoxylate transaminase / serine-glyoxylate transaminase / serine-pyruvate transaminase: AGXT (104673090).
  2-Oxosuccinamate => Oxaloacetate. 2-Oxosuccinamate + H2O <=> Oxaloacetate + Ammonia (R00348, EC 3.5.1.3). Catalysed by omega-amidase: NIT2.
  L-Aspartate <=> Oxaloacetate. L-Aspartate + 2-Oxoglutarate <=> Oxaloacetate + L-Glutamate (R00355, EC 2.6.1.1). Catalysed by aspartate aminotransferase, cytoplasmic: GOT1 (104656457), 104679652, GOT1L1 (115899716); aspartate aminotransferase, mitochondrial: GOT2 (104673993).
  L-Aspartate => Oxaloacetate. L-Aspartate + H2O + Oxygen <=> Oxaloacetate + Ammonia + Hydrogen peroxide (R00357, EC 1.4.3.2). Catalysed by L-amino-acid oxidase: IL4I1 (104667273).
  D-Aspartate => Oxaloacetate. D-Aspartate + H2O + Oxygen <=> Oxaloacetate + Ammonia + Hydrogen peroxide (R00359, EC 1.4.3.1). Catalysed by D-aspartate oxidase: DDO (104664502).
  L-Asparagine => L-Aspartate. L-Asparagine + H2O <=> L-Aspartate + Ammonia (R00485, EC 3.5.1.1). Catalysed by L-asparaginase / beta-aspartyl-peptidase: ASRGL1 (104679358).
  L-Aspartate => N-Acetyl-L-aspartate. Acetyl-CoA + L-Aspartate <=> CoA + N-Acetyl-L-aspartate (R00487, EC 2.3.1.17). Catalysed by aspartate N-acetyltransferase: ASPNAT (104678940).
  N-Acetyl-L-aspartate => L-Aspartate. N-Acetyl-L-aspartate + H2O <=> Acetate + L-Aspartate (R00488, EC 3.5.1.15). Catalysed by aspartoacylase: ASPA (104677239).
  L-Aspartate <=> L-Asparagine. ATP + L-Aspartate + L-Glutamine + H2O <=> AMP + Diphosphate + L-Asparagine + L-Glutamate (R00578, EC 6.3.5.4). Catalysed by asparagine synthase (glutamine-hydrolysing): ASNS (104668752).
  L-Aspartate => N6-(1,2-Dicarboxyethyl)-AMP. GTP + IMP + L-Aspartate <=> GDP + Orthophosphate + N6-(1,2-Dicarboxyethyl)-AMP (R01135, EC 6.3.4.4). Catalysed by adenylosuccinate synthase: ADSS2 (104654191), ADSS1 (104673059).
  N6-(1,2-Dicarboxyethyl)-AMP => Fumarate. N6-(1,2-Dicarboxyethyl)-AMP <=> Fumarate + AMP (R01083, EC 4.3.2.2). Catalysed by adenylosuccinate lyase: ADSL (104674850).
  L-Aspartate => N-Carbamoyl-L-aspartate. Carbamoyl phosphate + L-Aspartate <=> Orthophosphate + N-Carbamoyl-L-aspartate (R01397, EC 2.1.3.2). Catalysed by carbamoyl-phosphate synthase / aspartate carbamoyltransferase / dihydroorotase: CAD.
  L-Aspartate => N-(L-Arginino)succinate. ATP + L-Citrulline + L-Aspartate <=> AMP + Diphosphate + N-(L-Arginino)succinate (R01954, EC 6.3.4.5). Catalysed by argininosuccinate synthase: ASS1 (104660548), 104665044.
  N-(L-Arginino)succinate => Fumarate. N-(L-Arginino)succinate <=> Fumarate + L-Arginine (R01086, EC 4.3.2.1). Catalysed by argininosuccinate lyase: ASL (104674098).
  N-Acetyl-L-aspartate => N-Acetylaspartylglutamate. ATP + N-Acetyl-L-aspartate + L-Glutamate <=> ADP + Orthophosphate + N-Acetylaspartylglutamate (R10678, EC 6.3.2.41, 6.3.2.42). Catalysed by beta-citrylglutamate/N-acetylaspartylglutamate synthase: RIMKLB; N-acetylaspartylglutamate/N-acetylaspartylglutamylglutamate synthase: RIMKLA (104668996).
  N-Acetylaspartylglutamate => N-Acetyl-L-aspartate. N-Acetylaspartylglutamate + H2O <=> N-Acetyl-L-aspartate + L-Glutamate (R10687, EC 3.4.17.21). Catalysed by glutamate carboxypeptidase II (folate hydrolase 1): FOLH1B (104678909).
  N-Acetylaspartylglutamate => N-Acetylaspartylglutamylglutamate. ATP + N-Acetylaspartylglutamate + L-Glutamate <=> ADP + Orthophosphate + N-Acetylaspartylglutamylglutamate (R10693, EC 6.3.2.42). Catalysed by N-acetylaspartylglutamate/N-acetylaspartylglutamylglutamate synthase: RIMKLA.
  N-Acetylaspartylglutamylglutamate => N-Acetylaspartylglutamate. N-Acetylaspartylglutamylglutamate + H2O <=> N-Acetylaspartylglutamate + L-Glutamate (R10688, EC 3.4.17.21). Catalysed by glutamate carboxypeptidase II (folate hydrolase 1): FOLH1B.

Name of this pathway: Alanine, aspartate and glutamate metabolism - Rhinopithecus roxellana (golden snub-nosed monkey)
KEGG pathway rro00250
Class: Metabolism > Amino acid metabolism

Modules complete in this genome:
  GABA (gamma-Aminobutyrate) shunt (M00027)
